Amino acid catabolism

Organism: Cucumis melo
Source: Plant Reactome R-CML-5655124; GO: amino acid catabolic process (GO:0009063)

Inferred computationally, by protein orthology, from the curated rice pathway; names of forms and residue numbers follow that pathway's proteins.

Parent pathway: Amino acid metabolism
Sub-pathways:
- Asparagine degradation I
- Glutamate degradation
- Lysine degradation I
- Lysine degradation II
- Phenylalanine degradation III
- Threonine degradation
- tyrosine degradation I
- Proline degradation
- Valine degradation
- Cysteine degradation

Participating genes (sub-pathways included) (58): LOC103484654, LOC103484889, LOC103485287, LOC103485484, LOC103487298, LOC103488700, LOC103490134, LOC103490501, LOC103491399, LOC103492179, LOC103492407, LOC103492412, LOC103492917, LOC103493576, LOC103493749, LOC103493917, LOC103493954, LOC103495370, LOC103496279, LOC103497061, LOC103498577, LOC103499611, LOC103500204, LOC103501642, LOC103502148, LOC103502191, LOC103502192, LOC103503178, LOC103504117, LOC103504126, MELO3C002813.2, MELO3C004110.2, MELO3C004421.2, MELO3C004917.2, MELO3C005222.2, MELO3C006131.2, MELO3C006680.2, MELO3C007705.2, MELO3C009145.2, MELO3C010776.2, MELO3C013913.2, MELO3C014480.2, MELO3C014575.2, MELO3C016238.2, MELO3C017998.2, MELO3C019489.2, MELO3C022399.2, MELO3C023220.2, MELO3C023685.2, MELO3C023687.2, MELO3C024345.2, MELO3C025595.2, MELO3C025613.2, MELO3C025757.2, MELO3C026005.2, MELO3C026404.2, MELO3C032583.2, MELO3C032809.2